# Fructose and mannose metabolism - Rickettsia oklahomensis
KEGG pathway rof00051
Organism: Rickettsia oklahomensis (Prokaryotes > Bacteria > Alphaproteobacteria > Rickettsia)
The steps and any description are KEGG's general ones. This genome's genes are matched to them by orthology.
Only part of this genome's gene assignments is listed here.
Class: Metabolism > Carbohydrate metabolism

Reactions:
D-Allose 6-phosphate <=> D-Allulose 6-phosphate (R09030, EC 5.3.1.6). Catalysed by ribose 5-phosphate isomerase B: rpiB (AAGW17_03205).
